GMP biosynthesis in Planotetraspora phitsanulokensis

Class: Purine metabolism. Proteins placed by automatic annotation (unreviewed entries).

Sub-pathway: GMP from XMP (L-Gln route)
Step 1 of 1: GMP synthase (glutamine-hydrolyzing) (EC 6.3.5.2). Genes: guaA (Pph01_55360, A0A8J3XLD2)
  XMP + L-glutamine + ATP + H2O = GMP + L-glutamate + AMP + diphosphate + 2 H(+) [RHEA:11680]
